# Circadian rhythm - plant - Cynara cardunculus var. scolymus (artichoke)
KEGG pathway ccav04712
Organism: Cynara cardunculus var. scolymus (artichoke) (Eukaryotes > Plants > Eudicots > Daisy family)
Genes are placed on KEGG's reference pathway by orthology. The organism may not use every step.
Class: Organismal Systems > Environmental adaptation

The circadian system is an endogenous rhythm with the period of about 24 hours to provide temporal organization of biological activity. In Arabidopsis the circadian oscillator at the core of this system is composed of the interlocked feedback loop formed by the major transcriptional factors CCA1 (circadian clock associated), LHY (late elongated hypocotyl) and TOC1 (timing of cab), a pseudo response regulator (PRR). The morning-expressed CCA1/LHY Myb transcription factors suppress TOC1 expression by binding to its promoter. Moreover, CCA1/LHY activates the expression of PRR7/9 in the morning and then PRR7/9 repress the transcription of CCA1/LHY during the rest of the day. By contrast, the evening-expressed TOC1 activates the expression of CCA1/LHY.

Interactions and regulation (reference wiring, genes placed by orthology):
  The complex of 112519597 [PHYB]/112521718 [PHYB] + 112517443 [PIF3] induces expression of 112529275 [LHY].
  112529275 [LHY] represses expression of 112511743 [TOC1]/112514338 [TOC1] and 112527679 [TCP21].
  112511743 [TOC1]/112514338 [TOC1] inhibits 112527679 [TCP21].
  112511743 [TOC1]/112514338 [TOC1] represses expression of 112510526 [GI]/112514715 [GI].
  112517443 [PIF3] binds 112519597 [PHYB]/112521718 [PHYB].
  112509242 [ELF3]/112528583 [ELF3]/112520642 [ELF3] inhibits 112519597 [PHYB]/112521718 [PHYB].
  112519597 [PHYB]/112521718 [PHYB] changes state to 112519597 [PHYB]/112521718 [PHYB].
  112524537 [PRR7]/112514405 [PRR7]/112517652 [PRR7] represses expression of 112529275 [LHY].
  112524871 [PRR5] represses expression of 112529275 [LHY].
  112506499 [PHYA] changes state to 112506499 [PHYA].
  112517443 [PIF3] binds 112506499 [PHYA].
  112508824 [CRY1]/112511481 [CRY1]/112529131 [CRY2] inhibits the complex of 112508669 [RFWD2] group (112508669 [RFWD2], 112529195 [RFWD2], 112516579 [RFWD2], 112522639 [RFWD2]) + 112509242 [ELF3]/112528583 [ELF3]/112520642 [ELF3] and the complex of 112508669 [RFWD2] group + 112529149 [SPA1_2] group (112529149 [SPA1_2], 112527390 [SPA1_2], 112529378 [SPA1_2], 112505683 [SPA3_4]).
  The complex of 112508669 [RFWD2] group + 112529149 [SPA1_2] group inhibits 112520624 [HY5] by ubiquitination.
  The complex of 112508669 [RFWD2] group + 112509242 [ELF3]/112528583 [ELF3]/112520642 [ELF3] inhibits 112510526 [GI]/112514715 [GI] by ubiquitination.
  112510526 [GI]/112514715 [GI] activates the complex of 112528678 [FKF1] + 112510526 [GI]/112514715 [GI] and the complex of 112504444 [ZTL] + 112510526 [GI]/112514715 [GI].
  The complex of 112504444 [ZTL] + 112510526 [GI]/112514715 [GI] inhibits 112511743 [TOC1]/112514338 [TOC1] by ubiquitination.

Genes:
  112519597: phytochrome B-like isoform X1 [K12121]
  112521718: phytochrome B-like [K12121]
  112506499: phytochrome A1 [K12120]
  112517443: transcription factor PIF3-like [K12126]
  112509242: protein EARLY FLOWERING 3-like [K12125]
  112528583: protein EARLY FLOWERING 3-like [K12125]
  112520642: protein EARLY FLOWERING 3-like [K12125]
  112524537: two-component response regulator-like PRR73 isoform X1 [K12129]
  112514405: two-component response regulator-like APRR3 [K12129]
  112517652: two-component response regulator-like APRR7 isoform X1 [K12129]
  112524871: two-component response regulator-like APRR5 [K12130]
  112529275: protein LHY [K12133]
  112508458: casein kinase II subunit alpha [K03097; EC 2.7.11.1]
  112515277: casein kinase II subunit alpha-like isoform X1 [K03097; EC 2.7.11.1]
  112522575: casein kinase II subunit alpha-2 [K03097; EC 2.7.11.1]
  LOC112501896 (112501896): casein kinase II subunit beta-2-like [K03115]
  LOC112519411 (112519411): putative casein kinase II subunit beta-4 isoform X1 [K03115]
  LOC112522531 (112522531): casein kinase II subunit beta-1-like [K03115]
  LOC112527997 (112527997): casein kinase II subunit beta-1-like [K03115]
  112527679: transcription factor TCP7-like [K16221]
  112511743: two-component response regulator-like APRR1 [K12127]
  112514338: two-component response regulator-like APRR1 isoform X1 [K12127]
  112504444: adagio protein 1-like [K12115]
  112510526: protein GIGANTEA-like [K12124]
  112514715: protein GIGANTEA-like [K12124]
  LOC112509926 (112509926): chalcone synthase [K00660; EC 2.3.1.74]
  LOC112510064 (112510064): chalcone synthase 2 isoform X1 [K00660; EC 2.3.1.74]
  LOC112518894 (112518894): 2-pyrone synthase-like [K00660; EC 2.3.1.74]
  LOC112518895 (112518895): 2-pyrone synthase-like [K00660; EC 2.3.1.74]
  LOC112512134 (112512134): chalcone synthase 3 [K00660; EC 2.3.1.74]
  LOC112517352 (112517352): chalcone synthase-like [K00660; EC 2.3.1.74]
  112508824: cryptochrome-1-like isoform X1 [K12118]
  112511481: cryptochrome-1-like [K12118]
  112529131: cryptochrome-1 [K12119]
  112508669: WD repeat-containing protein RUP2-like [K10143; EC 2.3.2.27]
  112529195: E3 ubiquitin-protein ligase COP1-like [K10143; EC 2.3.2.27]
  112516579: E3 ubiquitin-protein ligase COP1-like isoform X1 [K10143; EC 2.3.2.27]
  112522639: E3 ubiquitin-protein ligase COP1-like [K10143; EC 2.3.2.27]
  112528678: adagio protein 3 isoform X1 [K12116]
  112529149: protein SUPPRESSOR OF PHYA-105 1-like isoform X1 [K16240]
  112527390: protein SPA1-RELATED 2-like isoform X1 [K16240]
  112529378: protein SPA1-RELATED 2-like [K16240]
  112505683: protein SPA1-RELATED 4-like [K26557]
  112520624: transcription factor HY5 [K16241]

Related pathways:
  Photosynthesis - antenna proteins
